A KEGG organism pathway
Organism: Massilia sp. WG5 (Prokaryotes > Bacteria > Betaproteobacteria > Massilia)
Derived from the reference map by orthology, which does not show that the pathway is active here.

Reaction sequence 1
1) L-Serine <=> O-Acetyl-L-serine. L-Serine + Acetyl-CoA <=> O-Acetyl-L-serine + CoA (R00586, EC 2.3.1.30). Catalysed by serine O-acetyltransferase: AM586_25810, AM586_11075.
2) O-Acetyl-L-serine + Hydrogen sulfide => L-Cysteine. O-Acetyl-L-serine + Hydrogen sulfide <=> L-Cysteine + Acetate (R00897, EC 2.5.1.47). Catalysed by cysteine synthase: AM586_25215.

Reaction sequence 2
1) L-Serine + L-Homocysteine => L-Cystathionine. L-Serine + L-Homocysteine <=> L-Cystathionine + H2O (R01290, EC 4.2.1.22). Catalysed by cystathionine beta-synthase: AM586_15485.
2) L-Cystathionine <=> L-Cysteine. L-Cystathionine + H2O <=> L-Cysteine + Ammonia + 2-Oxobutanoate (R01001, EC 4.4.1.1). Catalysed by cystathionine gamma-lyase: AM586_08915.

Reaction sequence 3 (genes listed for only part of it)
1) L-Aspartate => 4-Phospho-L-aspartate. ATP + L-Aspartate <=> ADP + 4-Phospho-L-aspartate (R00480, EC 2.7.2.4). Catalysed by aspartate kinase: AM586_11140.
2) 4-Phospho-L-aspartate => L-Aspartate 4-semialdehyde. L-Aspartate 4-semialdehyde + Orthophosphate + NADP+ <=> 4-Phospho-L-aspartate + NADPH + H+ (R02291, EC 1.2.1.11). Catalysed by aspartate-semialdehyde dehydrogenase: AM586_21185.
3) L-Aspartate 4-semialdehyde <=> L-Homoserine. L-Homoserine + NAD+ <=> L-Aspartate 4-semialdehyde + NADH + H+ (R01773, EC 1.1.1.3). Catalysed by homoserine dehydrogenase: AM586_21010. Alternatively: L-Homoserine + NADP+ <=> L-Aspartate 4-semialdehyde + NADPH + H+ (R01775, EC 1.1.1.3). Catalysed by homoserine dehydrogenase: AM586_21010.
4) L-Homoserine <=> O-Succinyl-L-homoserine. Succinyl-CoA + L-Homoserine <=> CoA + O-Succinyl-L-homoserine (R01777, EC 2.3.1.46). Catalysed by homoserine O-acetyltransferase/O-succinyltransferase: metX (AM586_04765).
5) O-Succinyl-L-homoserine => L-Cystathionine. Reaction R03260. No gene is listed for this step.
6) From the product of step 3: L-Homoserine => O-Phospho-L-homoserine. Reaction R01771. No gene is listed for this step.
7) O-Phospho-L-homoserine => L-Cystathionine. Reaction R13363. No gene is listed for this step.
8) L-Cystathionine => L-Homocysteine. L-Cystathionine + H2O <=> L-Homocysteine + Ammonia + Pyruvate (R01286, EC 4.4.1.13). Catalysed by cysteine-S-conjugate beta-lyase: AM586_13315.
9) L-Homocysteine => L-Methionine. 5-Methyltetrahydrofolate + L-Homocysteine <=> Tetrahydrofolate + L-Methionine (R00946, EC 2.1.1.13). Catalysed by 5-methyltetrahydrofolate--homocysteine methyltransferase: AM586_04930. Alternatively: 5-Methyltetrahydropteroyltri-L-glutamate + L-Homocysteine <=> Tetrahydropteroyltri-L-glutamate + L-Methionine (R04405, EC 2.1.1.14). Catalysed by 5-methyltetrahydropteroyltriglutamate--homocysteine methyltransferase: AM586_07325.

Reaction sequence 4 (genes listed for only part of it)
1) L-Methionine => S-Adenosyl-L-methionine. Orthophosphate + Diphosphate + S-Adenosyl-L-methionine <=> ATP + L-Methionine + H2O (R00177, EC 2.5.1.6). Catalysed by S-adenosylmethionine synthetase: AM586_13880, AM586_02190.
2) S-Adenosyl-L-methionine => S-Adenosyl-L-homocysteine. Reaction R04858. No gene is listed for this step.
3) S-Adenosyl-L-homocysteine => L-Homocysteine. S-Adenosyl-L-homocysteine + H2O <=> Adenosine + L-Homocysteine (R00192, EC 3.13.2.1). Catalysed by adenosylhomocysteinase: AM586_02195.
4) L-Serine + L-Homocysteine => L-Cystathionine. Reaction R01290 (AM586_15485), as in step 1 of reaction sequence 2.

Further reactions
* S-Adenosylmethioninamine => 5'-Methylthioadenosine. S-Adenosylmethioninamine + Putrescine <=> 5'-Methylthioadenosine + Spermidine (R01920, EC 2.5.1.16). Catalysed by spermidine synthase: AM586_10525.
* 5'-Methylthioadenosine => 5-Methylthio-D-ribose. 5'-Methylthioadenosine + H2O <=> Adenine + 5-Methylthio-D-ribose (R01401, EC 3.2.2.9). Catalysed by adenosylhomocysteine nucleosidase: AM586_01155.
* 5'-Methylthioadenosine => S-Methyl-5-thio-D-ribose 1-phosphate. 5'-Methylthioadenosine + Orthophosphate <=> Adenine + S-Methyl-5-thio-D-ribose 1-phosphate (R01402, EC 2.4.2.28). Catalysed by purine-nucleoside/S-methyl-5'-thioadenosine phosphorylase / adenosine deaminase: AM586_13290.
* 4-Methylthio-2-oxobutanoic acid => L-Methionine. 4-Methylthio-2-oxobutanoic acid + L-Glutamate <=> L-Methionine + 2-Oxoglutarate (R07396, EC 2.6.1.57). Catalysed by aromatic-amino-acid transaminase: AM586_20370.
* S-Adenosyl-L-homocysteine => S-Ribosyl-L-homocysteine. S-Adenosyl-L-homocysteine + H2O <=> S-Ribosyl-L-homocysteine + Adenine (R00194, EC 3.2.2.9). Catalysed by adenosylhomocysteine nucleosidase: AM586_01155.
* Methanethiol => L-Methionine. O-Acetyl-L-homoserine + Methanethiol <=> L-Methionine + Acetate (R00651, EC 2.5.1.49). Catalysed by O-acetylhomoserine (thiol)-lyase: AM586_13775, AM586_21130.
* L-Homoserine => O-Acetyl-L-homoserine. Acetyl-CoA + L-Homoserine <=> CoA + O-Acetyl-L-homoserine (R01776, EC 2.3.1.31). Catalysed by homoserine O-acetyltransferase/O-succinyltransferase: metX.
* O-Acetyl-L-homoserine => L-Homocysteine. O-Acetyl-L-homoserine + Hydrogen sulfide <=> L-Homocysteine + Acetate (R01287, EC 2.5.1.49). Catalysed by O-acetylhomoserine (thiol)-lyase: AM586_13775, AM586_21130.
* O-Acetyl-L-homoserine => L-Homocysteine. O-Acetyl-L-homoserine + Thiosulfate + Thioredoxin + H+ <=> L-Homocysteine + Sulfite + Thioredoxin disulfide + Acetate (R02026). Catalysed by O-acetylhomoserine (thiol)-lyase: AM586_13775, AM586_21130.
* 2-Oxobutanoate <=> (S)-2-Aminobutanoate. (S)-2-Aminobutanoate + 2-Oxoglutarate <=> 2-Oxobutanoate + L-Glutamate (R10991, EC 2.6.1.42). Catalysed by branched-chain amino acid aminotransferase: AM586_09600.
* (S)-2-Aminobutanoate => gamma-L-Glutamyl-L-2-aminobutyrate. ATP + L-Glutamate + (S)-2-Aminobutanoate <=> ADP + Orthophosphate + gamma-L-Glutamyl-L-2-aminobutyrate (R10993, EC 6.3.2.2). Catalysed by glutamate---cysteine ligase: AM586_01485, AM586_04735.
* gamma-L-Glutamyl-L-2-aminobutyrate => Ophthalmate. ATP + gamma-L-Glutamyl-L-2-aminobutyrate + Glycine <=> ADP + Orthophosphate + Ophthalmate (R10994, EC 6.3.2.3). Catalysed by glutathione synthase: AM586_04745.
* L-Cysteine <=> Pyruvate. L-Cysteine + H2O <=> Hydrogen sulfide + Pyruvate + Ammonia (R00782, EC 4.4.1.1, 4.4.1.13). Catalysed by cystathionine gamma-lyase: AM586_08915; cysteine-S-conjugate beta-lyase: AM586_13315.
* 3-Sulfino-L-alanine => 3-Sulfinylpyruvate. 3-Sulfino-L-alanine + 2-Oxoglutarate <=> 3-Sulfinylpyruvate + L-Glutamate (R02619, EC 2.6.1.1). Catalysed by aspartate aminotransferase: AM586_18125.
* Mercaptopyruvate => Pyruvate. Mercaptopyruvate + Thioredoxin <=> Hydrogen sulfide + Pyruvate + Thioredoxin disulfide (R03105, EC 2.8.1.2). Catalysed by thiosulfate/3-mercaptopyruvate sulfurtransferase: AM586_05245.
* L-Cysteine <=> Mercaptopyruvate. L-Cysteine + 2-Oxoglutarate <=> Mercaptopyruvate + Glutamate (R00896, EC 2.6.1.1). Catalysed by aspartate aminotransferase: AM586_18125.
* L-Cysteate <=> 3-Sulfopyruvate. L-Cysteate + 2-Oxoglutarate <=> 3-Sulfopyruvate + L-Glutamate (R02433, EC 2.6.1.1). Catalysed by aspartate aminotransferase: AM586_18125.
* L-Cystine => Thiocysteine. L-Cystine + H2O <=> Pyruvate + Ammonia + Thiocysteine (R02408, EC 4.4.1.1, 4.4.1.13). Catalysed by cystathionine gamma-lyase: AM586_08915; cysteine-S-conjugate beta-lyase: AM586_13315.
* L-Serine => Dehydroalanine. L-Serine <=> Dehydroalanine + H2O (R00590, EC 4.3.1.17). Catalysed by L-serine dehydratase: AM586_14305.
* O-Phospho-L-serine <=> 3-Phosphonooxypyruvate. O-Phospho-L-serine + 2-Oxoglutarate <=> 3-Phosphonooxypyruvate + L-Glutamate (R04173, EC 2.6.1.52). Catalysed by phosphoserine aminotransferase: AM586_08270.
* 3-Phosphonooxypyruvate <=> 3-Phospho-D-glycerate. 3-Phospho-D-glycerate + NAD+ <=> 3-Phosphonooxypyruvate + NADH + H+ (R01513, EC 1.1.1.95). Catalysed by D-3-phosphoglycerate dehydrogenase / 2-oxoglutarate reductase: AM586_26430, AM586_00210, AM586_07075.
* O-Phospho-L-serine => L-Cysteine. O-Phospho-L-serine + Hydrogen sulfide <=> L-Cysteine + Orthophosphate (R07274, EC 2.5.1.47). Catalysed by cysteine synthase: AM586_25215.
* O-Acetyl-L-serine => S-Sulfo-L-cysteine. O-Acetyl-L-serine + Thiosulfate <=> S-Sulfo-L-cysteine + Acetate (R03132, EC 2.5.1.144). Catalysed by S-sulfo-L-cysteine synthase (O-acetyl-L-serine-dependent): AM586_08335.
* L-Methionine S-oxide => L-Methionine. L-Methionine + Thioredoxin disulfide + H2O <=> L-Methionine S-oxide + Thioredoxin (R02025, EC 1.8.4.14). Catalysed by L-methionine (R)-S-oxide reductase: AM586_22000.
* (2R)-3-Sulfolactate <=> 3-Sulfopyruvate. (2R)-3-Sulfolactate + NAD+ <=> 3-Sulfopyruvate + NADH + H+ (R07136, EC 1.1.1.37). Catalysed by malate dehydrogenase: AM586_20810.

Compounds on the reference map, across all species
S-Adenosyl-L-methionine; S-Adenosyl-L-homocysteine; Pyruvate; L-Alanine; L-Aspartate; Glutathione; Sulfate; L-Serine; L-Methionine; Sulfite; L-Cysteine; 2-Oxobutanoate; L-Homocysteine; 5'-Methylthioadenosine; 3-Phospho-D-glycerate; L-Homoserine; Hydrogen sulfide; Methanethiol; L-Aspartate 4-semialdehyde; L-Cystine; L-Cysteate; 3-Sulfino-L-alanine; D-Cysteine; Mercaptopyruvate; O-Acetyl-L-serine; O-Phospho-L-serine; O-Acetyl-L-homoserine; O-Succinyl-L-homoserine; S-Adenosylmethioninamine; 4-Methylthio-2-oxobutanoic acid; 1-Aminocyclopropane-1-carboxylate; L-Homocystine; Thiocysteine; Dehydroalanine; L-Cystathionine; (S)-2-Aminobutanoate; L-Methionine S-oxide; 4-Phospho-L-aspartate; 5-Methylthio-D-ribose; N-Formylmethionine; 3-Phosphonooxypyruvate; S-Inosyl-L-homocysteine; S-Ribosyl-L-homocysteine; S-Methyl-5-thio-D-ribose 1-phosphate; S-Methyl-5-thio-D-ribulose 1-phosphate; Nicotianamine; Aminoacyl-L-methionine; S-Glutathionyl-L-cysteine; 3-Sulfinylpyruvate; 3-Sulfopyruvate; 3-Mercaptolactate; S-Sulfo-L-cysteine; Ethylene; 3-(Methylthio)propanoate; Sulfur dioxide; 1-Deoxy-D-xylulose 5-phosphate; HSO3-; (S)-3-Sulfolactate; (2R)-3-Sulfolactate; 1,2-Dihydroxy-5-(methylthio)pent-1-en-3-one; 2,3-Diketo-5-methylthiopentyl-1-phosphate; 2-Hydroxy-3-keto-5-methylthiopentenyl-1-phosphate; N-Acyl-L-homoserine lactone; 5'-S-Methyl-5'-thioinosine; gamma-L-Glutamyl-L-2-aminobutyrate; Ophthalmate; S-Methyl-1-thio-D-xylulose 5-phosphate

The pathway described above: Cysteine and methionine metabolism - Massilia sp. WG5
KEGG pathway masw00270
Class: Metabolism > Amino acid metabolism

Cysteine and methionine are sulfur-containing amino acids. Cysteine is synthesized from serine through different pathways in different organism groups. In bacteria and plants, cysteine is converted from serine (via acetylserine) by transfer of hydrogen sulfide. In animals, methionine-derived homocysteine is used as sulfur source and its condensation product with serine (cystathionine) is converted to cysteine. Cysteine is metabolized to pyruvate in multiple routes. Methionine is an essential amino acid, which animals cannot synthesize. In bacteria and plants, methionine is synthesized from aspartate. S-Adenosylmethionine (SAM), synthesized from methionine and ATP, is a methyl group donor in many important transfer reactions including DNA methylation for regulation of gene expression. SAM may also be used to regenerate methionine in the methionine salvage pathway.

Modules complete in this genome
* Cysteine biosynthesis, serine => cysteine (M00021)
* Cysteine biosynthesis, homocysteine + serine => cysteine (M00338)

Related pathways
* Glycolysis / Gluconeogenesis; Alanine, aspartate and glutamate metabolism; Glycine, serine and threonine metabolism; Valine, leucine and isoleucine biosynthesis; Taurine and hypotaurine metabolism; Glutathione metabolism; Pyruvate metabolism; Propanoate metabolism; Pantothenate and CoA biosynthesis; Terpenoid backbone biosynthesis; Sulfur metabolism
